Pentose phosphate pathway in Lactobacillus oryzae JCM 18671 SG293
Subsystem of EMBL GEMs Lactobacillus oryzae JCM 18671 SG293, a genome-scale metabolic model of Lactobacillus oryzae JCM 18671 SG293. It holds 7 reactions and 8 genes.
The model file names no subsystems; reactions are grouped by the subsystem or pathway that their identifiers have in BiGG, VMH, KEGG or MetaCyc, so a group may be only a fragment of its pathway.

reaction | equation | compartment | EC | gene rule | PMID
2-dehydro-3-deoxy-phosphogluconate aldolase | 2-Dehydro-3-deoxy-D-gluconate 6-phosphate → Glyceraldehyde 3-phosphate + Pyruvate | cytosol | 4.1.2.55 | WP_034529447.1 | -
Glucose 6-phosphate dehydrogenase | D-Glucose 6-phosphate + NADP+ ⇌ 6-phospho-D-glucono-1,5-lactone + H+ + NADPH | cytosol | 1.1.1.49 | WP_034529023.1 | -
6-phosphogluconolactonase | 6-phospho-D-glucono-1,5-lactone + H2O → 6-Phospho-D-gluconate + H+ | cytosol | 3.1.1.31 | WP_034528230.1 | -
Phosphogluconate dehydrogenase | 6-Phospho-D-gluconate + NADP+ → CO2 + NADPH + D-Ribulose 5-phosphate | cytosol | 1.1.1.44 | WP_034529022.1 or WP_034529066.1 | -
Ribulose 5-phosphate 3-epimerase | D-Ribulose 5-phosphate ⇌ D-Xylulose 5-phosphate | cytosol | 5.1.3.1 | WP_034525560.1 | -
Ribose-5-phosphate isomerase | Alpha-D-Ribose 5-phosphate ⇌ D-Ribulose 5-phosphate | cytosol | 5.3.1.6 | WP_034527090.1 | -
Glucose 6 phosphate isomerase | D-Glucose 6-phosphate ⇌ Beta D glucose 6 phosphate | cytosol | 5.3.1.9 | WP_034529560.1 | -